# Vancomycin resistance - Corynebacterium jeikeium
KEGG pathway cjk01502
Organism: Corynebacterium jeikeium (Prokaryotes > Bacteria > Actinomycetota > Corynebacterium)
Derived from the reference map by orthology, which does not show that the pathway is active here.
Class: Human Diseases > Drug resistance: antimicrobial

## Genes
  ddlA2 (jk1217): putative D-alanine-D-alanine ligase [K01921; EC 6.3.2.4]
  ddlA1-N (jk0921): putative D-alanine-D-alanine ligase (fragment) [K01921; EC 6.3.2.4]
  ddlA1-C (jk0922): putative D-alanine-D-alanine ligase (fragment) [K01921; EC 6.3.2.4]
  alr (jk1734): Alanine racemase (EC 5.1.1.1).,Provides the D-alanine required for cell wall biosynthesis (By similarity). [K01775; EC 5.1.1.1]
  murF (jk0746): UDP-N-acetylmuramoylalanyl-D-glutamyl-2,6-diaminopimelate--D-alanyl-D-alanine ligase [K01929; EC 6.3.2.10]
  murX (jk0747): phospho-N-acetylmuramoyl-pentapeptide-transferase [K01000; EC 2.7.8.13]
  murG (jk0750): UDP-N-acetylglucosamine--N-acetylmuramyl-(pentapeptide) pyrophosphoryl-undecaprenol N-acetylglucosamine transferase [K02563; EC 2.4.1.227]
